Pathway: Starch and sucrose metabolism - Olsenella uli
KEGG pathway ols00500
Organism: Olsenella uli (Prokaryotes > Bacteria > Actinomycetota > Olsenella)
Projected from a reference pathway through KEGG orthologs, so not all of it need apply to this organism.
Class: Metabolism > Carbohydrate metabolism

Glycogen biosynthesis, glucose-1P => glycogen/starch (module M00854, complete in this genome):
1) D-Glucose 1-phosphate => UDP-glucose. UTP + D-Glucose 1-phosphate <=> Diphosphate + UDP-glucose (R00289, EC 2.7.7.9). Catalysed by UTP--glucose-1-phosphate uridylyltransferase: Olsu_0142.
2) UDP-glucose => Amylose. Reaction R00292. No gene is listed for this step.
3) From the substrate of step 1: D-Glucose 1-phosphate => ADP-glucose. ATP + D-Glucose 1-phosphate <=> Diphosphate + ADP-glucose (R00948, EC 2.7.7.27). Catalysed by glucose-1-phosphate adenylyltransferase: Olsu_1707, Olsu_1708.
4) ADP-glucose => Amylose. ADP-glucose + Amylose <=> ADP + Amylose (R02421, EC 2.4.1.21). Catalysed by starch synthase: Olsu_1706.
5) Amylose <=> Starch (R02110, EC 2.4.1.18). Catalysed by 1,4-alpha-glucan branching enzyme: Olsu_1710.

Glycogen degradation, glycogen => glucose-6P (module M00855, partly present):
1) Starch => D-Glucose 1-phosphate. Starch + Orthophosphate <=> Amylose + D-Glucose 1-phosphate (R02111, EC 2.4.1.1). Catalysed by glycogen phosphorylase: Olsu_0490, Olsu_1709; 4-alpha-glucanotransferase: Olsu_1483.
2) D-Glucose 1-phosphate <=> D-Glucose 6-phosphate (R08639, EC 5.4.2.2). Catalysed by phosphoglucomutase: Olsu_0579.

Further reactions:
D-Glucose => D-Glucose 6-phosphate. ATP + D-Glucose <=> ADP + D-Glucose 6-phosphate (R00299, EC 2.7.1.2). Catalysed by glucokinase: Olsu_0533, Olsu_1281.
D-Glucose 6-phosphate <=> D-Fructose 6-phosphate (R00771, EC 5.3.1.9). Catalysed by glucose-6-phosphate isomerase: Olsu_1733; glucose-6-phosphate isomerase, archaeal: Olsu_1417.
alpha,alpha-Trehalose => alpha,alpha'-Trehalose 6-phosphate. alpha,alpha-Trehalose + Protein N(pi)-phospho-L-histidine <=> alpha,alpha'-Trehalose 6-phosphate + Protein histidine (R02780, EC 2.7.1.201). Catalysed by sugar PTS system EIIA component: Olsu_1162, Olsu_0413.
Cellobiose => D-Glucose. Cellobiose + H2O <=> 2 D-Glucose (R00306, EC 3.2.1.21). Catalysed by beta-glucosidase: Olsu_0060, Olsu_1723, Olsu_1724, Olsu_1725.
6-Phospho-beta-D-glucosyl-(1,4)-D-glucose => D-Glucose 6-phosphate + D-Glucose. 6-Phospho-beta-D-glucosyl-(1,4)-D-glucose + H2O <=> D-Glucose + D-Glucose 6-phosphate (R00839, EC 3.2.1.86). Catalysed by 6-phospho-beta-glucosidase: Olsu_0684.
Cellodextrin => Cellobiose + D-Glucose. Cellodextrin + (n-2) H2O <=> (n-2) D-Glucose + Cellobiose (R02887, EC 3.2.1.21). Catalysed by beta-glucosidase: Olsu_0060, Olsu_1723, Olsu_1724, Olsu_1725.
Starch <=> Dextrin + Maltose (R02112, EC 3.2.1.133). Catalysed by cyclomaltodextrinase / maltogenic alpha-amylase / neopullulanase: Olsu_0548.
Maltose => Maltose 6'-phosphate. Protein N(pi)-phospho-L-histidine + Maltose <=> Protein histidine + Maltose 6'-phosphate (R04111, EC 2.7.1.208). Catalysed by alpha-glucoside PTS system EIICB component: Olsu_1211; sugar PTS system EIIA component: Olsu_1162, Olsu_0413.
Maltose => D-Glucose + Amylose. Amylose + n D-Glucose <=> n Maltose (R05196, EC 2.4.1.25). Catalysed by 4-alpha-glucanotransferase: Olsu_1483.
Cyclomaltodextrin => Maltodextrin. Cyclomaltodextrin + H2O <=> Maltodextrin (R03122, EC 3.2.1.54). Catalysed by cyclomaltodextrinase / maltogenic alpha-amylase / neopullulanase: Olsu_0548.
Maltodextrin => Maltose. Maltodextrin + H2O <=> Maltose (R11262, EC 3.2.1.133). Catalysed by cyclomaltodextrinase / maltogenic alpha-amylase / neopullulanase: Olsu_0548.
Sucrose => D-Glucose + D-Fructose. Sucrose + H2O <=> D-Fructose + D-Glucose (R00801, EC 3.2.1.26). Catalysed by beta-fructofuranosidase: Olsu_0437, Olsu_1393, Olsu_0433, Olsu_0666.
D-Fructose => D-Fructose 6-phosphate. ATP + D-Fructose <=> ADP + D-Fructose 6-phosphate (R00760, EC 2.7.1.4). Catalysed by fructokinase: Olsu_0434.
Sucrose => Sucrose 6-phosphate. Sucrose + Protein N(pi)-phospho-L-histidine <=> Sucrose 6-phosphate + Protein histidine (R00811, EC 2.7.1.211). Catalysed by sucrose PTS system EIIBCA or EIIBC component: Olsu_0435.
Sucrose 6-phosphate => D-Fructose + D-Glucose 6-phosphate. Sucrose 6-phosphate + H2O <=> D-Fructose + D-Glucose 6-phosphate (R03921, EC 3.2.1.26). Catalysed by beta-fructofuranosidase: Olsu_0437, Olsu_1393, Olsu_0433, Olsu_0666.
1,3-beta-D-Glucan => D-Glucose. 1,3-beta-D-Glucan + H2O <=> D-Glucose + 1,3-beta-D-Glucan (R00308, EC 3.2.1.58). Catalysed by glucan 1,3-beta-glucosidase: Olsu_1441.
beta-D-Glucoside => D-Glucose. beta-D-Glucoside + H2O <=> D-Glucose + ROH (R03527, EC 3.2.1.21). Catalysed by beta-glucosidase: Olsu_0060, Olsu_1723, Olsu_1724, Olsu_1725.

Modules complete in this genome:
Glycogen biosynthesis, glucose-1P => glycogen/starch (M00854)
